Phytohormone action > ethylene > perception and signal transduction > signal modulator (ARGOS)
Solanum tuberosum, MapMan bin assignment (PLAZA 5.0)

Identifier: 11.5.2.4
Parent bin: Phytohormone action > ethylene > perception and signal transduction

Genes assigned to this bin (3):
- PGSC0003DMG400021026
- PGSC0003DMG400029430
- PGSC0003DMG400029863
